# Glycosaminoglycan biosynthesis - heparan sulfate / heparin - Phoxinus phoxinus (Eurasian minnow)
KEGG pathway pphx00534
Organism: Phoxinus phoxinus (Eurasian minnow)
Projected from a reference pathway through KEGG orthologs, so not all of it need apply to this organism.
Only part of this genome's gene assignments is listed here.
Class: Metabolism > Glycan biosynthesis and metabolism

[Reactions]
- (Xyl)1 (Ser)1 => (Gal)1 (Xyl)1 (Ser)1. UDP-D-galactose + G00154 <=> UDP + G00155 (R05926, EC 2.4.1.133). Catalysed by xylosylprotein 4-beta-galactosyltransferase: b4galt7 (307008585).
- (Gal)2 (GlcA)1 (GlcNAc)1 (Xyl)1 (Ser)1 => (Gal)2 (GlcA)2 (GlcNAc)1 (Xyl)1 (Ser)1. UDP-D-glucuronate + G00162 <=> UDP + G00163 (R05935, EC 2.4.1.225). Catalysed by glucuronyl/N-acetylglucosaminyl transferase EXT2: ext2 (306984821).
- G00164 + UDP-D-glucuronate <=> G00165 + UDP (R10138, EC 2.4.1.225). Catalysed by glucuronyl/N-acetylglucosaminyl transferase EXT2: ext2.
- G00165 + UDP-N-acetyl-D-glucosamine <=> G13062 + UDP (R10139, EC 2.4.1.224). Catalysed by glucuronyl/N-acetylglucosaminyl transferase EXT2: ext2.

[Other genes on the map]
- hs3st3b1a (306985339): [heparan sulfate]-glucosamine 3-sulfotransferase 3 [K07809; EC 2.8.2.30]
- hs3st3b1b (306989243): [heparan sulfate]-glucosamine 3-sulfotransferase 3 [K07809; EC 2.8.2.30]
- hs3st3l (306989535): [heparan sulfate]-glucosamine 3-sulfotransferase 3 [K07809; EC 2.8.2.30]
- LOC306989738 (306989738): [heparan sulfate]-glucosamine 3-sulfotransferase 3 [K07809; EC 2.8.2.30]

[Modules complete in this genome]
- Glycosaminoglycan biosynthesis, heparan sulfate backbone (M00059)
